One subsystem of Path2Models BMID000000142829, a genome-scale metabolic model of Methanosaeta harundinacea (strain 6Ac): 1 reaction and 1 gene.
The model assigns no subsystems; reactions are grouped by the KEGG pathway of their KEGG reaction, so a group may be only a fragment of its pathway. Arrows are two-way because the pipeline did not curate directions.

- 2 H(+) + reduced ferredoxin + H2O + ATP + acetylene <-> oxidized ferredoxin + ADP + phosphate + ethene in the intracellular. reduced ferredoxin:acetylene oxidoreductase (ATP-hydrolysing) (EC 1.18.6.1), encoded by cfbC [Mhar_0047].

Subsystem: Chloroalkane and chloroalkene degradation